Pentose phosphate pathway in Streptomyces actuosus

Class: Carbohydrate degradation. Proteins placed by automatic annotation (unreviewed entries).

Sub-pathway: D-glyceraldehyde 3-phosphate and beta-D-fructose 6-phosphate from D-ribose 5-phosphate and D-xylulose 5-phosphate (non-oxidative stage)
Step 2 of 3: transaldolase (EC 2.2.1.2). Genes: tal (DMT42_08965, A0A2U9NZH0), tal (DMT42_31965, A0A2U9P9R9)
  D-sedoheptulose 7-phosphate + D-glyceraldehyde 3-phosphate = D-erythrose 4-phosphate + beta-D-fructose 6-phosphate [RHEA:17053]

Sub-pathway: D-ribulose 5-phosphate from D-glucose 6-phosphate (oxidative stage)
Step 1 of 3: glucose-6-phosphate dehydrogenase (NADP(+)) (EC 1.1.1.49); glucose-6-phosphate dehydrogenase [NAD(P)(+)] (EC 1.1.1.363). Genes: zwf (DMT42_08970, A0A2U9NZX5), zwf (DMT42_31960, A0A2U9PBG5)
  D-glucose 6-phosphate + NADP(+) = 6-phospho-D-glucono-1,5-lactone + NADPH + H(+) [RHEA:15841]
Step 2 of 3: 6-phosphogluconolactonase (EC 3.1.1.31). Genes: pgl (DMT42_08980, A0A2U9NYQ2)
  6-phospho-D-glucono-1,5-lactone + H2O = 6-phospho-D-gluconate + H(+) [RHEA:12556]
Step 3 of 3: phosphogluconate dehydrogenase (NADP(+)-dependent, decarboxylating) (EC 1.1.1.44). Genes: DMT42_33480 (A0A2U9PB42)
  6-phospho-D-gluconate + NADP(+) = D-ribulose 5-phosphate + CO2 + NADPH [RHEA:10116]
